# Cysteine and methionine metabolism - Acetobacter orientalis
KEGG pathway aot00270
Organism: Acetobacter orientalis (Prokaryotes > Bacteria > Alphaproteobacteria > Acetobacter)
Genes are placed on KEGG's reference pathway by orthology. The organism may not use every step.
Class: Metabolism > Amino acid metabolism

Cysteine and methionine are sulfur-containing amino acids. Cysteine is synthesized from serine through different pathways in different organism groups. In bacteria and plants, cysteine is converted from serine (via acetylserine) by transfer of hydrogen sulfide. In animals, methionine-derived homocysteine is used as sulfur source and its condensation product with serine (cystathionine) is converted to cysteine. Cysteine is metabolized to pyruvate in multiple routes. Methionine is an essential amino acid, which animals cannot synthesize. In bacteria and plants, methionine is synthesized from aspartate. S-Adenosylmethionine (SAM), synthesized from methionine and ATP, is a methyl group donor in many important transfer reactions including DNA methylation for regulation of gene expression. SAM may also be used to regenerate methionine in the methionine salvage pathway.

Methionine salvage pathway (module M00034, partly present)
(1) L-Methionine => S-Adenosyl-L-methionine. Orthophosphate + Diphosphate + S-Adenosyl-L-methionine <=> ATP + L-Methionine + H2O (R00177, EC 2.5.1.6). Catalysed by S-adenosylmethionine synthetase: AcetOri_orf02215.
(2) S-Adenosyl-L-methionine => S-Adenosylmethioninamine. S-Adenosyl-L-methionine + H+ <=> S-Adenosylmethioninamine + CO2 (R00178, EC 4.1.1.50). Catalysed by S-adenosylmethionine decarboxylase: AcetOri_orf03562.
(3) S-Adenosylmethioninamine => 5'-Methylthioadenosine. S-Adenosylmethioninamine + Putrescine <=> 5'-Methylthioadenosine + Spermidine (R01920, EC 2.5.1.16). Catalysed by spermidine synthase: AcetOri_orf03563.
(4) 5'-Methylthioadenosine => 5-Methylthio-D-ribose. Reaction R01401. No gene is listed for this step.
(5) 5-Methylthio-D-ribose => S-Methyl-5-thio-D-ribose 1-phosphate. ATP + 5-Methylthio-D-ribose <=> ADP + S-Methyl-5-thio-D-ribose 1-phosphate (R04143, EC 2.7.1.100). Catalysed by 5-methylthioribose kinase: AcetOri_orf03145.
  Alternative to steps 4-5: 5'-Methylthioadenosine => S-Methyl-5-thio-D-ribose 1-phosphate. 5'-Methylthioadenosine + Orthophosphate <=> Adenine + S-Methyl-5-thio-D-ribose 1-phosphate (R01402, EC 2.4.2.28). Catalysed by 5'-methylthioadenosine phosphorylase: AcetOri_orf01405; purine-nucleoside/S-methyl-5'-thioadenosine phosphorylase / adenosine deaminase: AcetOri_orf01911.
(6) S-Methyl-5-thio-D-ribose 1-phosphate <=> S-Methyl-5-thio-D-ribulose 1-phosphate (R04420, EC 5.3.1.23). Catalysed by methylthioribose-1-phosphate isomerase: AcetOri_orf02178.
(7) S-Methyl-5-thio-D-ribulose 1-phosphate => 2,3-Diketo-5-methylthiopentyl-1-phosphate. S-Methyl-5-thio-D-ribulose 1-phosphate <=> 2,3-Diketo-5-methylthiopentyl-1-phosphate + H2O (R07392, EC 4.2.1.109). Catalysed by methylthioribulose-1-phosphate dehydratase: AcetOri_orf01576.
(8) 2,3-Diketo-5-methylthiopentyl-1-phosphate => 2-Hydroxy-3-keto-5-methylthiopentenyl-1-phosphate. Reaction R07393. No gene is listed for this step.
(9) 2-Hydroxy-3-keto-5-methylthiopentenyl-1-phosphate => 1,2-Dihydroxy-5-(methylthio)pent-1-en-3-one. Reaction R07394. No gene is listed for this step.
  Alternative to steps 8-9: 2,3-Diketo-5-methylthiopentyl-1-phosphate => 1,2-Dihydroxy-5-(methylthio)pent-1-en-3-one. 2,3-Diketo-5-methylthiopentyl-1-phosphate + H2O <=> 1,2-Dihydroxy-5-(methylthio)pent-1-en-3-one + Orthophosphate (R07395, EC 3.1.3.77). Catalysed by enolase-phosphatase E1: AcetOri_orf01573.
(10) 1,2-Dihydroxy-5-(methylthio)pent-1-en-3-one => 4-Methylthio-2-oxobutanoic acid. 1,2-Dihydroxy-5-(methylthio)pent-1-en-3-one + Oxygen <=> 4-Methylthio-2-oxobutanoic acid + Formate (R07364, EC 1.13.11.54). Catalysed by 1,2-dihydroxy-3-keto-5-methylthiopentene dioxygenase: AcetOri_orf01574.
(11) 4-Methylthio-2-oxobutanoic acid => L-Methionine. Reaction R07396 or R12507. No gene is listed for this step.

Methionine biosynthesis, aspartate => homoserine => methionine (module M00017, partly present)
(1) L-Aspartate => 4-Phospho-L-aspartate. ATP + L-Aspartate <=> ADP + 4-Phospho-L-aspartate (R00480, EC 2.7.2.4). Catalysed by aspartate kinase: AcetOri_orf00300.
(2) 4-Phospho-L-aspartate => L-Aspartate 4-semialdehyde. L-Aspartate 4-semialdehyde + Orthophosphate + NADP+ <=> 4-Phospho-L-aspartate + NADPH + H+ (R02291, EC 1.2.1.11). Catalysed by aspartate-semialdehyde dehydrogenase: AcetOri_orf03074.
(3) L-Aspartate 4-semialdehyde <=> L-Homoserine. L-Homoserine + NAD+ <=> L-Aspartate 4-semialdehyde + NADH + H+ (R01773, EC 1.1.1.3). Catalysed by homoserine dehydrogenase: AcetOri_orf01799. Alternatively: L-Homoserine + NADP+ <=> L-Aspartate 4-semialdehyde + NADPH + H+ (R01775, EC 1.1.1.3). Catalysed by homoserine dehydrogenase: AcetOri_orf01799.
(4) L-Homoserine <=> O-Succinyl-L-homoserine. Succinyl-CoA + L-Homoserine <=> CoA + O-Succinyl-L-homoserine (R01777, EC 2.3.1.46). Catalysed by homoserine O-acetyltransferase/O-succinyltransferase: AcetOri_orf01762.
(5) O-Succinyl-L-homoserine => L-Cystathionine. Reaction R03260. No gene is listed for this step.
(6) From the product of step 3: L-Homoserine => O-Phospho-L-homoserine. Reaction R01771. No gene is listed for this step.
(7) O-Phospho-L-homoserine => L-Cystathionine. Reaction R13363. No gene is listed for this step.
(8) L-Cystathionine => L-Homocysteine. L-Cystathionine + H2O <=> L-Homocysteine + Ammonia + Pyruvate (R01286, EC 4.4.1.13). Catalysed by cysteine-S-conjugate beta-lyase: AcetOri_orf00413.
(9) L-Homocysteine => L-Methionine. 5-Methyltetrahydrofolate + L-Homocysteine <=> Tetrahydrofolate + L-Methionine (R00946, EC 2.1.1.13). Catalysed by 5-methyltetrahydrofolate--homocysteine methyltransferase: AcetOri_orf03512. Alternatively: 5-Methyltetrahydropteroyltri-L-glutamate + L-Homocysteine <=> Tetrahydropteroyltri-L-glutamate + L-Methionine (R04405, EC 2.1.1.14). Catalysed by 5-methyltetrahydropteroyltriglutamate--homocysteine methyltransferase: AcetOri_orf04819.

Further reactions
  S-Adenosyl-L-homocysteine => L-Homocysteine. S-Adenosyl-L-homocysteine + H2O <=> Adenosine + L-Homocysteine (R00192, EC 3.13.2.1). Catalysed by adenosylhomocysteinase: AcetOri_orf01480.
  L-Serine <=> O-Acetyl-L-serine. L-Serine + Acetyl-CoA <=> O-Acetyl-L-serine + CoA (R00586, EC 2.3.1.30). Catalysed by serine O-acetyltransferase: AcetOri_orf01289, AcetOri_orf04272.
  S-Adenosyl-L-methionine => N-Acyl-L-homoserine lactone + 5'-Methylthioadenosine. Acyl-[acyl-carrier protein] + S-Adenosyl-L-methionine <=> Acyl-carrier protein + 5'-Methylthioadenosine + N-Acyl-L-homoserine lactone (R08940, EC 2.3.1.184). Catalysed by acyl homoserine lactone synthase: AcetOri_orf01265, AcetOri_orf04004.
  1,2-Dihydroxy-5-(methylthio)pent-1-en-3-one => 3-(Methylthio)propanoate. 1,2-Dihydroxy-5-(methylthio)pent-1-en-3-one + Oxygen <=> 3-(Methylthio)propanoate + Formate + CO (R07363, EC 1.13.11.53). Catalysed by 1,2-dihydroxy-3-keto-5-methylthiopentene dioxygenase: AcetOri_orf01574.
  L-Homoserine => O-Acetyl-L-homoserine. Acetyl-CoA + L-Homoserine <=> CoA + O-Acetyl-L-homoserine (R01776, EC 2.3.1.31). Catalysed by homoserine O-acetyltransferase/O-succinyltransferase: AcetOri_orf01762.
  2-Oxobutanoate <=> (S)-2-Aminobutanoate. (S)-2-Aminobutanoate + 2-Oxoglutarate <=> 2-Oxobutanoate + L-Glutamate (R10991, EC 2.6.1.42). Catalysed by branched-chain amino acid aminotransferase: AcetOri_orf01837, AcetOri_orf04596.
  (S)-2-Aminobutanoate => gamma-L-Glutamyl-L-2-aminobutyrate. ATP + L-Glutamate + (S)-2-Aminobutanoate <=> ADP + Orthophosphate + gamma-L-Glutamyl-L-2-aminobutyrate (R10993, EC 6.3.2.2). Catalysed by glutamate---cysteine ligase: AcetOri_orf01181.
  gamma-L-Glutamyl-L-2-aminobutyrate => Ophthalmate. ATP + gamma-L-Glutamyl-L-2-aminobutyrate + Glycine <=> ADP + Orthophosphate + Ophthalmate (R10994, EC 6.3.2.3). Catalysed by glutathione synthase: AcetOri_orf01097.
  O-Succinyl-L-homoserine => L-Homocysteine. O-Succinyl-L-homoserine + Hydrogen sulfide <=> L-Homocysteine + Succinate (R01288, EC 2.5.1.-). Catalysed by O-succinylhomoserine sulfhydrylase: AcetOri_orf01335.
  L-Cysteine <=> Pyruvate. L-Cysteine + H2O <=> Hydrogen sulfide + Pyruvate + Ammonia (R00782, EC 4.4.1.13). Catalysed by cysteine-S-conjugate beta-lyase: AcetOri_orf00413.
  3-Sulfino-L-alanine <=> L-Alanine + Sulfur dioxide (R00863, EC 4.1.1.12). Catalysed by aspartate 4-decarboxylase: AcetOri_orf02602, AcetOri_orf04014.
  3-Sulfino-L-alanine => 3-Sulfinylpyruvate. 3-Sulfino-L-alanine + 2-Oxoglutarate <=> 3-Sulfinylpyruvate + L-Glutamate (R02619, EC 2.6.1.1). Catalysed by aspartate aminotransferase: AcetOri_orf04558, AcetOri_orf04562.
  Mercaptopyruvate => Pyruvate. Mercaptopyruvate + Thioredoxin <=> Hydrogen sulfide + Pyruvate + Thioredoxin disulfide (R03105, EC 2.8.1.2). Catalysed by thiosulfate/3-mercaptopyruvate sulfurtransferase: AcetOri_orf00414.
  L-Cysteine <=> Mercaptopyruvate. L-Cysteine + 2-Oxoglutarate <=> Mercaptopyruvate + Glutamate (R00896, EC 2.6.1.1). Catalysed by aspartate aminotransferase: AcetOri_orf04558, AcetOri_orf04562.
  L-Cysteate <=> 3-Sulfopyruvate. L-Cysteate + 2-Oxoglutarate <=> 3-Sulfopyruvate + L-Glutamate (R02433, EC 2.6.1.1). Catalysed by aspartate aminotransferase: AcetOri_orf04558, AcetOri_orf04562.
  L-Cysteine <=> D-Cysteine (R00903, EC 5.1.1.10). Catalysed by amino-acid racemase: AcetOri_orf04813.
  L-Cystine => Thiocysteine. L-Cystine + H2O <=> Pyruvate + Ammonia + Thiocysteine (R02408, EC 4.4.1.13). Catalysed by cysteine-S-conjugate beta-lyase: AcetOri_orf00413.
  O-Phospho-L-serine <=> 3-Phosphonooxypyruvate. O-Phospho-L-serine + 2-Oxoglutarate <=> 3-Phosphonooxypyruvate + L-Glutamate (R04173, EC 2.6.1.52). Catalysed by phosphoserine aminotransferase: AcetOri_orf03062.
  3-Phosphonooxypyruvate <=> 3-Phospho-D-glycerate. 3-Phospho-D-glycerate + NAD+ <=> 3-Phosphonooxypyruvate + NADH + H+ (R01513, EC 1.1.1.95). Catalysed by D-3-phosphoglycerate dehydrogenase / 2-oxoglutarate reductase: AcetOri_orf00411.
  L-Methionine S-oxide => L-Methionine. L-Methionine + Thioredoxin disulfide + H2O <=> L-Methionine S-oxide + Thioredoxin (R02025, EC 1.8.4.14). Catalysed by L-methionine (R)-S-oxide reductase: AcetOri_orf01982.

Other genes on the map
  AcetOri_orf01543: cysteine synthase
  AcetOri_orf02185: cysteine synthase

Modules complete in this genome
  Cysteine biosynthesis, serine => cysteine (M00021)
